Tartrate degradation in Falsochrobactrum shanghaiense

Class: Carbohydrate acid metabolism. Proteins placed by automatic annotation (unreviewed entries).

Sub-pathway: 2-hydroxy-3-oxosuccinate from L-tartrate
Step 1 of 1: tartrate dehydrogenase (EC 1.1.1.93); tartrate decarboxylase (EC 4.1.1.73); D-malate dehydrogenase (decarboxylating) (EC 1.1.1.83). Genes: DKP76_17150 (A0A316J3V0)
  tartrate + NAD(+) = 2-hydroxy-3-oxosuccinate + NADH + H(+) [RHEA:18853]
  (2R,3R)-tartrate + H(+) = (R)-glycerate + CO2 [RHEA:13317]
  (2R,3R)-tartrate + NAD(+) = 2-hydroxy-3-oxosuccinate + NADH + H(+) [RHEA:15209]
  (R)-malate + NAD(+) = pyruvate + CO2 + NADH [RHEA:18365]
  (2R,3S)-tartrate + NAD(+) = 2-hydroxy-3-oxosuccinate + NADH + H(+) [RHEA:16457]
Step 1 of 1: tartrate dehydrogenase (EC 1.1.1.93); tartrate decarboxylase (EC 4.1.1.73); D-malate dehydrogenase (decarboxylating) (EC 1.1.1.83). Genes: DKP76_17105 (A0A316J546)
  tartrate + NAD(+) = 2-hydroxy-3-oxosuccinate + NADH + H(+) [RHEA:18853]
  (2R,3S)-tartrate + NAD(+) = 2-hydroxy-3-oxosuccinate + NADH + H(+) [RHEA:16457]
  (2R,3R)-tartrate + NAD(+) = 2-hydroxy-3-oxosuccinate + NADH + H(+) [RHEA:15209]
  (2R,3R)-tartrate + H(+) = (R)-glycerate + CO2 [RHEA:13317]
  (R)-malate + NAD(+) = pyruvate + CO2 + NADH [RHEA:18365]
